Organism: Genlisea aurea. Proteins placed by automatic annotation (unreviewed entries).

Sub-pathway: D-ribose 5-phosphate from D-ribulose 5-phosphate (non-oxidative stage)
Step 1 of 1: ribose-5-phosphate isomerase (EC 5.3.1.6). Genes: M569_12224 (S8CDK6), M569_02054 (S8D065), M569_08414 (S8E2A1)
  aldehydo-D-ribose 5-phosphate = D-ribulose 5-phosphate [RHEA:14657]

Sub-pathway: D-ribulose 5-phosphate from D-glucose 6-phosphate (oxidative stage)
Step 1 of 3: glucose-6-phosphate dehydrogenase (NADP(+)) (EC 1.1.1.49); glucose-6-phosphate dehydrogenase [NAD(P)(+)] (EC 1.1.1.363). Genes: M569_07634 (S8CJD3), M569_04263 (S8CT96), M569_15722 (S8D8R4)
  D-glucose 6-phosphate + NADP(+) = 6-phospho-D-glucono-1,5-lactone + NADPH + H(+) [RHEA:15841]
Step 2 of 3: 6-phosphogluconolactonase (EC 3.1.1.31). Genes: M569_09220 (S8CF52), M569_03199 (S8CVY0)
  6-phospho-D-glucono-1,5-lactone + H2O = 6-phospho-D-gluconate + H(+) [RHEA:12556]
Step 3 of 3: phosphogluconate dehydrogenase (NADP(+)-dependent, decarboxylating) (EC 1.1.1.44). Genes: M569_07199 (S8CLF7), M569_04567 (S8CTL4)
  6-phospho-D-gluconate + NADP(+) = D-ribulose 5-phosphate + CO2 + NADPH [RHEA:10116]

Not placed at a step:
Other members. Genes: M569_11485 (S8C8Y2), M569_07263 (S8DWF4)

Pathway: pentose phosphate pathway (carbohydrate degradation) in Genlisea aurea.
